Tricarboxylic acid cycle in Mycolicibacterium tokaiense

Class: Carbohydrate metabolism. Proteins placed by automatic annotation (unreviewed entries).

Sub-pathway: succinyl-CoA from 2-oxoglutarate (dehydrogenase route)
Step 1 of 1: dihydrolipoyllysine-residue succinyltransferase (EC 2.3.1.61); oxoglutarate dehydrogenase (succinyl-transferring) (EC 1.2.4.2); 2-oxoglutarate decarboxylase (EC 4.1.1.71); 2-hydroxy-3-oxoadipate synthase (EC 2.2.1.5). Genes: kgd (NCTC10821_04535, A0A378TJM4)
  N(6)-[(R)-dihydrolipoyl]-L-lysyl-[protein] + succinyl-CoA = N(6)-[(R)-S(8)-succinyldihydrolipoyl]-L-lysyl-[protein] + CoA [RHEA:15213]
  N(6)-[(R)-lipoyl]-L-lysyl-[protein] + 2-oxoglutarate + H(+) = N(6)-[(R)-S(8)-succinyldihydrolipoyl]-L-lysyl-[protein] + CO2 [RHEA:12188]
  2-oxoglutarate + H(+) = succinate semialdehyde + CO2 [RHEA:10524]
  glyoxylate + 2-oxoglutarate + H(+) = 2-hydroxy-3-oxoadipate + CO2 [RHEA:14341]

Sub-pathway: succinate from succinyl-CoA (ligase route)
Step 1 of 1: succinate--CoA ligase (ADP-forming) (EC 6.2.1.5); succinate--CoA ligase (GDP-forming) (EC 6.2.1.4). Genes: sucD_1 (NCTC10821_01991, A0A378TCE2), sucC (NCTC10821_01992, A0A378TCI9)
  succinate + ATP + CoA = succinyl-CoA + ADP + phosphate [RHEA:17661]
  GTP + succinate + CoA = succinyl-CoA + GDP + phosphate [RHEA:22120]

Sub-pathway: fumarate from succinate (eukaryal route)
Step 1 of 1: succinate dehydrogenase (EC 1.3.5.1). Genes: sdhA (NCTC10821_01341, A0A378TCG4)
  a quinone + succinate = fumarate + a quinol [RHEA:40523]

Sub-pathway: (S)-malate from fumarate
Step 1 of 1: fumarate hydratase (EC 4.2.1.2). Genes: fumC_1 (NCTC10821_01112, A0A378TA08), fumC_2 (NCTC10821_04298, A0A378TJM0)
  (S)-malate = fumarate + H2O [RHEA:12460]

Sub-pathway: oxaloacetate from (S)-malate (quinone route)
Step 1 of 1: malate dehydrogenase (quinone) (EC 1.1.5.4). Genes: mqo (NCTC10821_00681, A0A378TBF5)
  (S)-malate + a quinone = a quinol + oxaloacetate [RHEA:46012]

Sub-pathway: isocitrate from oxaloacetate
Step 1 of 2: citrate synthase (unknown stereospecificity) (EC 2.3.3.16); citrate (Si)-synthase (EC 2.3.3.1). Genes: gltA2 (NCTC10821_02170, A0A378TGH8)
  oxaloacetate + acetyl-CoA + H2O = citrate + CoA + H(+) [RHEA:16845]
Step 2 of 2: aconitate hydratase (EC 4.2.1.3); 2-methylisocitrate dehydratase (EC 4.2.1.99). Genes: acnA (NCTC10821_00288, A0A378TA96)
  citrate = D-threo-isocitrate [RHEA:10336]
  (2S,3R)-3-hydroxybutane-1,2,3-tricarboxylate = 2-methyl-cis-aconitate + H2O [RHEA:17941]
